CTP biosynthesis via de novo pathway in Aspergillus cristatus

Class: Pyrimidine metabolism. Proteins placed by automatic annotation (unreviewed entries).

Sub-pathway: CTP from UDP
Step 2 of 2: CTP synthase (glutamine hydrolyzing) (EC 6.3.4.2). Genes: SI65_06605 (A0A1E3BA47)
  UTP + L-glutamine + ATP + H2O = CTP + L-glutamate + ADP + phosphate + 2 H(+) [RHEA:26426]
